Organism: Prevotella vespertina. Proteins placed by automatic annotation (unreviewed entries).

Member: lipid IVA 3-deoxy-D-manno-octulosonic acid transferase (EC 2.4.99.12). Genes: F0475_04600 (A0A7C9LDG1)
  lipid IVA (E. coli) + CMP-3-deoxy-beta-D-manno-octulosonate = alpha-Kdo-(2->6)-lipid IVA (E. coli) + CMP + H(+) [RHEA:28066]

Pathway: LPS core biosynthesis (bacterial outer membrane biogenesis) in Prevotella vespertina.
